Longevity regulating pathway - multiple species - Macrosteles quadrilineatus (aster leafhopper)
KEGG pathway mqu04213
Organism: Macrosteles quadrilineatus (aster leafhopper) (Eukaryotes > Animals > Insects > other Insecta)
The steps and any description are KEGG's general ones. This genome's genes are matched to them by orthology.
Class: Organismal Systems > Aging

Interactions and regulation (reference wiring, genes placed by orthology)
Key: -> activation, -| inhibition, => induced expression, =| repressed expression, --- binding, -+- dissociation, ..> indirect effect, -/- lost interaction, ... state change.
128984242 [INS] group (128984242 [INS], 128984730 [INS], 128987144 [INS], 128987191 [INS], 128987991 [INS]) -> 128985042 [INSR] group (128985042 [INSR], 128986267 [INSR], 128986289 [INSR], 128986905 [INSR], 128996345 [INSR])
128985780 [IGF1R] -> 128982358 [KRAS] group (128982358 [KRAS], 128996562 [KRAS], 129002395 [KRAS], 129002431 [KRAS])
128982358 [KRAS] group -> Pi3K92E
Pi3K92E -> Phosphatidylinositol-3,4,5-trisphosphate
Phosphatidylinositol-3,4,5-trisphosphate -> 128985719 [AKT]/128985807 [AKT]
128985719 [AKT]/128985807 [AKT] -> Ac3 group (Ac3, Ac13E, 129004284 [ADCY1], 129002028 [ADCY2], 129003094 [ADCY2], 128991800 [ADCY5], 128992407 [ADCY5], 128991511 [ADCY8])
128985719 [AKT]/128985807 [AKT] -| foxo (phosphorylation)
128985719 [AKT]/128985807 [AKT] -> 128988430 [MTOR] group (128988430 [MTOR], 128991174 [MTOR], 128999490 [RAPTOR], 129001882 [RAPTOR]) (phosphorylation)
128985719 [AKT]/128985807 [AKT] -> AMPKalpha group (AMPKalpha, 128982347 [PRKAA], 128987154 [PRKAB], 128987221 [PRKAB]) (indirect effect)
Ac3 group -> 3',5'-Cyclic AMP
3',5'-Cyclic AMP -> 128983100 [PKA] group (128983100 [PKA], 128986983 [PKA], 128987402 [PKA], 128987425 [PKA], 128987960 [PKA], 128991561 [PKA], 128993350 [PKA], 128993351 [PKA], 128995204 [PKA], 128995513 [PKA], 128999806 [PKA], 129000080 [PKA], 129005472 [PKA], 129005665 [PKA])
128983100 [PKA] group -| foxo (phosphorylation)
foxo => Sod2; 128993800 [katE]/128995623 [katE]/128997783 [katE]; Atg5
AMPKalpha group -| 128988430 [MTOR] group
128988430 [MTOR] group -> 128984820 [RPS6KB]/129004980 [RPS6KB] (phosphorylation)
128984242 [INS] group -> 128985780 [IGF1R]
128985780 [IGF1R] -> Pi3K92E
foxo => Sod2 group (Sod2, 128989928 [SOD1], 128991490 [SOD1], 128991884 [SOD1], 129005682 [SOD1], 129005693 [SOD1], 129005835 [SOD1], 129005842 [SOD1]); 128988405 [HSPA1_6_8] group (128988405 [HSPA1_6_8], 128991752 [HSPA1_6_8], 128993891 [HSPA1_6_8], 128994110 [HSPA1_6_8], 128994130 [HSPA1_6_8], 128994234 [HSPA1_6_8], 128994665 [HSPA1_6_8], 129004070 [HSPA1_6_8], 129004172 [HSPA1_6_8], 129004911 [HSPA1_6_8], 128986405 [CRYAB], 128986528 [CRYAB], 128988052 [CRYAB], 128996238 [CRYAB], 128999818 [CRYAB], 129005725 [CRYAB])
128988430 [MTOR] group -| 128990416 [EIF4EBP2]/128990622 [EIF4EBP2]
128990416 [EIF4EBP2]/128990622 [EIF4EBP2] => Sod2 group; 128988405 [HSPA1_6_8] group
Sirt1 -> foxo
HDAC1 -| Sirt1 (indirect effect)
128985042 [INSR] group -> Pi3K92E
128984820 [RPS6KB]/129004980 [RPS6KB] -| fkh
fkh => Sod2; 128993800 [katE]/128995623 [katE]/128997783 [katE]

Genes
128984242: insulin-like [K04526]
128984730: probable insulin-like peptide 1 [K04526]
128987144: bombyxin A-3 homolog [K04526]
128987191: bombyxin A-3 homolog [K04526]
128987991: bombyxin A-2 homolog [K04526]
128985042: uncharacterized protein LOC128985042 [K04527; EC 2.7.10.1]
128986267: insulin receptor-like [K04527; EC 2.7.10.1]
128986289: insulin receptor-like [K04527; EC 2.7.10.1]
128986905: insulin-like peptide receptor [K04527; EC 2.7.10.1]
128996345: insulin-like peptide receptor isoform X1 [K04527; EC 2.7.10.1]
128985780: insulin-like growth factor 1 receptor [K05087; EC 2.7.10.1]
128982358: GTPase HRas [K07827]
128996562: GTPase HRas [K07827]
129002395: GTPase HRas-like [K07827]
129002431: GTPase HRas-like [K07827]
Pi3K92E (129002982): phosphatidylinositol 4,5-bisphosphate 3-kinase catalytic subunit delta isoform [K00922; EC 2.7.1.153]
128985719: RAC serine/threonine-protein kinase-like [K04456; EC 2.7.11.1]
128985807: RAC serine/threonine-protein kinase-like [K04456; EC 2.7.11.1]
129004284: Ca(2+)/calmodulin-responsive adenylate cyclase-like isoform X1 [K08041; EC 4.6.1.1]
129002028: adenylate cyclase type 2-like isoform X1 [K08042; EC 4.6.1.1]
129003094: adenylate cyclase type 2-like isoform X1 [K08042; EC 4.6.1.1]
Ac3 (129000902): adenylate cyclase type 3 [K08043; EC 4.6.1.1]
128991800: adenylate cyclase type 5-like [K08045; EC 4.6.1.1]
128992407: adenylate cyclase type 6 [K08045; EC 4.6.1.1]
128991511: adenylyl cyclase 78C-like [K08048; EC 4.6.1.1]
Ac13E (128988972): adenylate cyclase type 9 isoform X1 [K08049; EC 4.6.1.1]
128983100: cAMP-dependent protein kinase catalytic subunit alpha-like [K04345; EC 2.7.11.11]
128986983: cAMP-dependent protein kinase catalytic subunit beta-like [K04345; EC 2.7.11.11]
128987402: cAMP-dependent protein kinase catalytic subunit beta-like [K04345; EC 2.7.11.11]
128987425: cAMP-dependent protein kinase catalytic subunit alpha-like [K04345; EC 2.7.11.11]
128987960: cAMP-dependent protein kinase catalytic subunit beta-like [K04345; EC 2.7.11.11]
128991561: cAMP-dependent protein kinase catalytic subunit 1 [K04345; EC 2.7.11.11]
128993350: cAMP-dependent protein kinase catalytic subunit alpha-like [K04345; EC 2.7.11.11]
128993351: cAMP-dependent protein kinase catalytic subunit gamma-like [K04345; EC 2.7.11.11]
128995204: cAMP-dependent protein kinase catalytic subunit beta-like [K04345; EC 2.7.11.11]
128995513: cAMP-dependent protein kinase catalytic subunit beta-like [K04345; EC 2.7.11.11]
128999806: cAMP-dependent protein kinase catalytic subunit alpha-like [K04345; EC 2.7.11.11]
129000080: cAMP-dependent protein kinase catalytic subunit alpha-like [K04345; EC 2.7.11.11]
129005472: cAMP-dependent protein kinase catalytic subunit alpha-like [K04345; EC 2.7.11.11]
129005665: cAMP-dependent protein kinase catalytic subunit 1 [K04345; EC 2.7.11.11]
foxo (128983475): forkhead box protein O [K09408]
Sod2 (128989750): superoxide dismutase [Mn], mitochondrial isoform X1 [K04564; EC 1.15.1.1]
128993800: catalase [K03781; EC 1.11.1.6]
128995623: catalase-like [K03781; EC 1.11.1.6]
128997783: catalase-like [K03781; EC 1.11.1.6]
Atg5 (128991899): autophagy protein 5 [K08339]
128982347: 5'-AMP-activated protein kinase catalytic subunit alpha-2-like isoform X1 [K07198; EC 2.7.11.31]
AMPKalpha (129005581): 5'-AMP-activated protein kinase catalytic subunit alpha-2 isoform X1 [K07198; EC 2.7.11.31]
128987154: 5'-AMP-activated protein kinase subunit beta-1-like [K07199]
128987221: 5'-AMP-activated protein kinase subunit beta-1-like [K07199]
128988430: serine/threonine-protein kinase mTOR-like [K07203; EC 2.7.11.1]
128991174: serine/threonine-protein kinase mTOR-like [K07203; EC 2.7.11.1]
128999490: regulatory-associated protein of mTOR-like isoform X1 [K07204]
129001882: regulatory-associated protein of mTOR-like isoform X1 [K07204]
128984820: ribosomal protein S6 kinase beta-2-like [K04688; EC 2.7.11.1]
129004980: ribosomal protein S6 kinase beta-2-like [K04688; EC 2.7.11.1]
Sirt1 (128986305): NAD-dependent protein deacetylase sirtuin-1 [K11411; EC 2.3.1.286]
128989928: superoxide dismutase [Cu-Zn]-like [K04565; EC 1.15.1.1]
128991490: superoxide dismutase [Cu-Zn]-like [K04565; EC 1.15.1.1]
128991884: superoxide dismutase [Cu-Zn]-like [K04565; EC 1.15.1.1]
129005682: superoxide dismutase [Cu-Zn]-like [K04565; EC 1.15.1.1]
129005693: superoxide dismutase [Cu-Zn]-like [K04565; EC 1.15.1.1]
129005835: superoxide dismutase [Cu-Zn]-like isoform X1 [K04565; EC 1.15.1.1]
129005842: superoxide dismutase [Cu-Zn]-like isoform X1 [K04565; EC 1.15.1.1]
128990416: eukaryotic translation initiation factor 4E-binding protein 1-like [K18644]
128990622: eukaryotic translation initiation factor 4E-binding protein 1-like [K18644]
128988405: heat shock protein 68-like [K03283]
128991752: heat shock protein 70 A1-like isoform X1 [K03283]
128993891: heat shock-related 70 kDa protein 2-like [K03283]
128994110: major heat shock 70 kDa protein Ba-like [K03283]
128994130: major heat shock 70 kDa protein Ba-like [K03283]
128994234: major heat shock 70 kDa protein Ba-like [K03283]
128994665: heat shock protein 68-like [K03283]
129004070: heat shock 70 kDa protein cognate 4 isoform X1 [K03283]
129004172: heat shock 70 kDa protein cognate 4 isoform X1 [K03283]
129004911: heat shock-related 70 kDa protein 2-like [K03283]
128985399: alpha-crystallin
128986237: alpha-crystallin
128986405: protein lethal(2)essential for life-like [K09542]
128986528: protein lethal(2)essential for life-like isoform X1 [K09542]
128988052: protein lethal(2)essential for life-like [K09542]
128991838: alpha-crystallin
128991996: alpha-crystallin
128996238: protein lethal(2)essential for life-like [K09542]
128999818: protein lethal(2)essential for life-like [K09542]
129000144: alpha-crystallin
129003510: alpha-crystallin
129003514: alpha-crystallin
129005725: protein lethal(2)essential for life-like [K09542]
HDAC1 (129002094): histone deacetylase HDAC1 [K06067; EC 3.5.1.98]
fkh (128982931): protein fork head [K08035]
128989596: caseinolytic peptidase
128990076: caseinolytic peptidase
128990550: caseinolytic peptidase
128991571: 5'-AMP-activated protein kinase subunit gamma-2-like
128993491: 5'-AMP-activated protein kinase subunit gamma-2-like isoform X1
